NAD(+) biosynthesis in Brucella anthropi ATCC 49188

Class: Cofactor biosynthesis. Proteins placed by automatic annotation (unreviewed entries).

Sub-pathway: iminoaspartate from L-aspartate (oxidase route)
Step 1 of 1: L-aspartate oxidase (EC 1.4.3.16). Genes: Oant_0430 (A6WW07)
  L-aspartate + O2 = iminosuccinate + H2O2 [RHEA:25876]

Sub-pathway: quinolinate from iminoaspartate
Step 1 of 1: quinolinate synthase (EC 2.5.1.72). Genes: nadA (Oant_0429, A6WW06)
  iminosuccinate + dihydroxyacetone phosphate = quinolinate + phosphate + 2 H2O + H(+) [RHEA:25888]

Sub-pathway: nicotinate D-ribonucleotide from quinolinate
Step 1 of 1: nicotinate-nucleotide diphosphorylase (carboxylating) (EC 2.4.2.19). Genes: Oant_0431 (A6WW08)
  nicotinate beta-D-ribonucleotide + CO2 + diphosphate = quinolinate + 5-phospho-alpha-D-ribose 1-diphosphate + 2 H(+) [RHEA:12733]

Sub-pathway: deamido-NAD(+) from nicotinate D-ribonucleotide
Step 1 of 1: nicotinate-nucleotide adenylyltransferase (EC 2.7.7.18). Genes: nadD (Oant_1057, A6WXS3)
  nicotinate beta-D-ribonucleotide + ATP + H(+) = deamido-NAD(+) + diphosphate [RHEA:22860]

Sub-pathway: NAD(+) from deamido-NAD(+) (L-Gln route)
Step 1 of 1: NAD(+) synthase (glutamine-hydrolyzing) (EC 6.3.5.1). Genes: nadE (Oant_2097, A6X0Q9)
  deamido-NAD(+) + L-glutamine + ATP + H2O = L-glutamate + AMP + diphosphate + NAD(+) + H(+) [RHEA:24384]
